EMBL GEMs Henriciella litoralis DSM 22014, a genome-scale metabolic model of Henriciella litoralis DSM 22014: subsystems with one or two reactions
The model file names no subsystems; reactions are grouped by the subsystem or pathway that their identifiers have in BiGG, VMH, KEGG or MetaCyc, so a group may be only a fragment of its pathway.

Benzoate degradation
1. 3-oxoadipyl-CoA thiolase, EC 2.3.1.174
   CoA + 3-Oxoadipyl-CoA → Acetyl-CoA + Succinyl-CoA  (cytosol)
   Genes: WP_084418404.1 or WP_084421503.1 or WP_084421628.1

Urea cycle and metabolism of amino groups
1. 4-Aminobutyraldehyde:NAD+ oxidoreductase, EC 1.2.1.3
   4-Aminobutanal + H2O + NADP+ → 4-Aminobutanoate + 2 H+ + NADPH  (cytosol)
   Genes: WP_084418272.1

Aminosugars metabolism
1. Phosphoacetylglucosamine mutase, EC 5.4.2.3
   N-Acetyl-D-glucosamine 6-phosphate ⇌ N-Acetyl-D-glucosamine 1-phosphate  (cytosol)

Carbohydrate Metabolism
1. Acetolactate decarboxylase, EC 4.1.1.5
   (S)-2-Acetolactate + H+ → CO2 + R Acetoin  (cytosol)

Vitamins & Cofactor Biosynthesis
1. [acyl-carrier-protein] phosphodiesterase, EC 3.1.4.14
   Acyl carrier protein + H2O → Apoprotein + H+ + Pantetheine 4'-phosphate  (cytosol)
   Genes: WP_084419821.1

Nucleotides
1. Adenylate kinase (d form)
   DAMP + DATP ⇌ 2 DADP  (cytosol)
   Genes: WP_084418373.1
2. Sulfate adenylyltransferase, EC 2.7.7.4
   ATP + H+ + Sulfate → Adenosine 5'-phosphosulfate + Diphosphate  (cytosol)
   Genes: WP_084420431.1 and WP_084422085.1

Coenzymes and prosthetic groups
1. 4 amino 5 hydroxymethyl 2 methylpyrimidine synthetase
   5-amino-1-(5-phospho-D-ribosyl)imidazole + H2O → 4-Amino-5-hydroxymethyl-2-methylpyrimidine + Glycolaldehyde + 0.5 O2 + Phosphate  (cytosol)
   Genes: WP_084420450.1

Purine metabolism (De novo)
1. Phosphoribosylaminoimidazole carboxylase  ATP dependent
   5-amino-1-(5-phospho-D-ribosyl)imidazole + ATP + CO2 + H2O → 5-amino-1-(5-phospho-D-ribosyl)imidazole-4-carboxylate + ADP + 2 H+ + Phosphate  (cytosol)
   Genes: WP_084420527.1 and WP_084420528.1

IMP Biosynthesis
1. Phosphoribosylaminoimidazole carboxylase, EC 4.1.1.21
   5-amino-1-(5-phospho-D-ribosyl)imidazole + CO2 ⇌ 5-amino-1-(5-phospho-D-ribosyl)imidazole-4-carboxylate + H+  (cytosol)
   Genes: WP_084420527.1 and WP_084420528.1

TCA cycle
1. Pyruvate dehydrogenase (dihydrolipoamide dehydrogenase) reversible, EC 1.8.1.4
   NAD+ + Dihydrolipoamide → H+ + NADH + Lipoamide  (cytosol)
   Genes: WP_084420156.1 or WP_084421165.1
2. Oxoglutarate dehydrogenase (lipoamide), EC 1.2.4.2
   2-Oxoglutarate + H+ + Lipoamide ⇌ CO2 + S Succinyldihydrolipoamide  (cytosol)
   Genes: WP_084420722.1

Amino Acid Metabolism
1. L-alanine dehydrogenase, EC 1.4.1.1
   L-Alanine + H2O + NAD+ → H+ + NADH + Ammonium + Pyruvate  (cytosol)
   Genes: WP_084420233.1
2. Ornithine transacetylase, EC 2.3.1.35
   N2-Acetyl-L-ornithine + L-Glutamate ⇌ N-Acetyl-L-glutamate + Ornithine  (cytosol)
   Genes: WP_084419682.1 or WP_084420672.1

Stickland Reaction
1. D-alanine transaminase, EC 2.6.1.21
   2-Oxoglutarate + D-Alanine ⇌ D-Glutamate + Pyruvate  (cytosol)
   Genes: WP_084420325.1

Glycerolipid metabolism
1. Alcohol dehydrogenase  glycerol  NADP, EC 1.1.1.72
   D-Glyceraldehyde + H+ + NADPH → Glycerol + NADP+  (cytosol)
   Genes: WP_084420902.1
2. D-Glyceraldehyde dehydrogenase, EC 1.2.1.3
   D-Glyceraldehyde + H2O + NAD+ → (R)-Glycerate + 2 H+ + NADH  (cytosol)
   Genes: WP_084418272.1 or WP_084421481.1 or WP_084421844.1

Redox Metabolism
1. Peroxidase (multiple substrates), EC 1.11.1.7
   Hydrogen peroxide + Methanol → Formaldehyde + 2 H2O  (cytosol)
   Genes: WP_084419411.1
2. Aldehyde dehydrogenase  formaldehyde  NAD, EC 1.2.1.46
   Formaldehyde + H2O + NAD+ → Formate + 2 H+ + NADH  (cytosol)
   Genes: WP_084421481.1 or WP_084421844.1

Glycine, serine and threonine metabolism
1. Betaine-aldehyde dehydrogenase, EC 1.2.1.8
   Betaine aldehyde + H2O + NAD+ → Glycine betaine + 2 H+ + NADH  (cytosol)
   Genes: WP_084421932.1
2. Glycine-cleavage complex, EC 1.4.4.2
   Glycine + H+ + Lipoylprotein → CO2 + S Aminomethyldihydrolipoylprotein  (cytosol)
   Genes: WP_084417931.1 and WP_084417933.1

Alternate Carbon and Nitrogen source, Amines and Polyamines Metabolism
1. Betaine-aldehyde dehydrogenase, EC 1.2.1.8
   Betaine aldehyde + H2O + NADP+ → Glycine betaine + 2 H+ + NADPH  (cytosol)
   Genes: WP_084421932.1
2. CHOLINE-SULFATASE-RXN, EC 3.1.6.6
   H2O + Choline sulfate → Choline + H+ + Sulfate  (cytosol)
   Genes: WP_084419772.1

Starch and sucrose metabolism
1. Beta-glucosidase, EC 3.2.1.74
   H2O + Cellobiose → 2 D-Glucose  (cytosol)
   Genes: WP_084421613.1
2. Alpha glucosidase, EC 3.2.1.20
   H2O + Maltose → 2 D-Glucose  (cytosol)
   Genes: WP_084421999.1

Aromatic Compounds Degradation, Toluene Pathway
1. Catechol 2 3 dioxygenase, EC 1.13.11.2
   O2 + Catechol → 2-Hydroxymuconate semialdehyde  (cytosol)
   Genes: WP_084419825.1
2. 2 hydroxymuconic semi aldehyde, EC 3.7.1.9
   H2O + 2-Hydroxymuconate semialdehyde → Formate + 2 H+ + 2-Oxopent-4-enoate  (cytosol)
   Genes: WP_084420855.1

Cellulose Metabolism
1. Celluase
   2 H2O + Cellulose (n=6 repeating units) → 3 Cellobiose  (cytosol)

Folate biosynthesis
1. Dihydroneopterin aldolase
   Dihydroneopterin → Glycolaldehyde + 2 Amino 4 hydroxy 6 hydroxymethyl 7 8 dihydropteridine  (cytosol)
   Genes: WP_084420731.1
2. PABB, EC 2.6.1.85
   Chorismate + Ammonium → 4-amino-4-deoxychorismate + H2O  (cytosol)

Riboflavin metabolism
1. GTP cyclohydrolase II
   GTP + 3 H2O → Formate + 2 H+ + Diphosphate + 2 5 Diamino 6 hydroxy 4 5 phosphoribosylamino pyrimidine  (cytosol)
   Genes: WP_084419024.1
2. Diaminohydroxyphosphoribosylaminopyrimidine deaminase
   H+ + H2O + 2 5 Diamino 6 hydroxy 4 5 phosphoribosylamino pyrimidine → 5-Amino-6-(5'-phosphoribosylamino)uracil + Ammonium  (cytosol)
   Genes: WP_084419018.1

Fatty acid synthesis
1. Fatty acid biosynthesis (n-C20:0)
   3 H+ + Malonyl-[acyl-carrier protein] + 2 NADPH + Octadecanoyl-ACP (n-C18:0ACP) → Acyl carrier protein + CO2 + H2O + 2 NADP+ + Eicosanoyl-ACP (n-C20:0)  (cytosol)

Photosynthesis
1. Ferredoxin---NADP+ reductase, EC 1.18.1.2
   H+ + NADP+ + 2 Reduced ferredoxin ⇌ NADPH + 2 Oxidized ferredoxin  (cytosol)

Glycolysis
1. GADktpp, EC 1.1.99.3
   FAD [cytosol] + D-Gluconate [periplasm] ⇌ FADH2 [cytosol] + 2-Dehydro-D-gluconate [periplasm]

One carbon pool by folate
1. Glycine cleavage complex, EC 2.1.2.10
   5,6,7,8-Tetrahydrofolate + S Aminomethyldihydrolipoylprotein → 5,10-Methylenetetrahydrofolate + Ammonium + Dihydrolipolprotein  (cytosol)

Galactose metabolism
1. Beta-glucuronidase (tryptophanyl)
   H2O + Tryptophanyl-beta-D-glucuronide → D-Glucuronate + H+ + L-Tryptophan  (cytosol)
2. Glucuronosyltransferase (tryptophanyl)
   L-Tryptophan + UDP-D-glucuronate ⇌ UDP + Tryptophanyl-beta-D-glucuronide  (cytosol)

Glucan Metabolism
1. Glucan hydrolysis by beta-1,4- and beta-1,3 glucosidase
   3 H2O + Beta-1,3/1,4-glucan (Barley, n=4, Glc beta1->3,4 Glc) → 4 D-Glucose  (cytosol)
   Genes: WP_084421613.1
2. Glucan hydrolysis by beta-1,4- and beta-1,3 glucosidase
   5 H2O + Beta-1,3/1,4-glucan (Barley, n=6, Glc beta1->3,4 Glc) → 6 D-Glucose  (cytosol)
   Genes: WP_084421613.1

Glyoxylate and dicarboxylate metabolism
1. Glyoxylate oxidase
   Glyoxylate + H2O + NAD+ → 2 H+ + NADH + Oxalate  (cytosol)
   Genes: WP_084418272.1 or WP_084421481.1 or WP_084421844.1

Calvin cycle/Pentose phosphate pathway
1. Glyoxalase I; Ni-dependent, EC 4.4.1.5
   (R)-S-Lactoylglutathione ⇌ Reduced glutathione + Methylglyoxal  (cytosol)
   Genes: WP_084420686.1

Channel-type facilitator
1. Potassium transport out via proton antiport
   Potassium [cytosol] + H+ [extracellular space] → H+ [cytosol] + Potassium [extracellular space]
   Genes: WP_084419642.1 or WP_084419646.1 or WP_084421985.1 or WP_084421987.1

Laminarine Metabolism
1. Laminaribiase
   H2O + Laminaribiose → 2 D-Glucose  (cytosol)
   Genes: WP_084421613.1

Inositol phosphate metabolism
1. Myo Inositol 1 phosphate synthase, EC 5.5.1.4
   D-Glucose 6-phosphate → 1D-myo-Inositol 1-phosphate  (cytosol)

1 2 Propanediol Catabolism
1. Methylmalonate-semialdehyde dehydrogenase (propanol), EC 1.2.1.87
   CoA + NAD+ + Propanal ⇌ H+ + NADH + Propanoyl-CoA  (cytosol)
   Genes: WP_084418503.1

Inositol Metabolism
1. Methylmalonate-semialdehyde dehydrogenase (malonic semialdehyde), EC 1.2.1.27
   CoA + Malonate semialdehyde + NAD+ → Acetyl-CoA + CO2 + NADH  (cytosol)
   Genes: WP_084418503.1

Propanoate metabolism
1. (S)-Methylmalonate semialdehyde:NAD+ oxidoreductase (CoA-propanoylating), EC 1.2.1.27
   CoA + NAD+ + (S)-Methylmalonate semialdehyde → CO2 + NADH + Propanoyl-CoA  (cytosol)
   Genes: WP_084419791.1
2. Propionyl-CoA carboxylase, EC 6.4.1.3
   ATP + Bicarbonate + Propanoyl-CoA → ADP + H+ + (S)-Methylmalonyl-CoA + Phosphate  (cytosol)
   Genes: WP_084420205.1

Other
1. Ammomnium proton dissociation
   H+ + Ammonia ⇌ Ammonium  (cytosol)
   Genes: none (spontaneous)

Biomass and maintenance functions
1. Nucleoside-triphosphatase (ATP), EC 3.6.4.9
   ATP + H2O → ADP + H+ + Phosphate  (cytosol)
   Genes: WP_084420016.1 or WP_084420574.1
2. ATP maintenance requirement, EC 3.6.1.15, 3.6.1.3, 3.6.1.5
   ATP + H2O → ADP + H+ + Phosphate  (cytosol)
   Genes: none (spontaneous)

Glutathione metabolism
1. 5-Oxoproline amidohydrolase (ATP-hydrolysing) (ir), EC 3.5.2.9
   ATP + 2 H2O + 5-Oxoproline → ADP + L-Glutamate + H+ + Phosphate  (cytosol)
   Genes: WP_084422165.1

Gluconeogenesis
1. Pyruvate dehydrogenase (lipoamide), EC 1.2.4.1
   H+ + Pyruvate + Lipoamide → CO2 + S-Acetyldihydrolipoamide  (cytosol)
   Genes: WP_084421680.1
2. Pyruvate dehydrogenase (dihydrolipoamide) reversible, EC 2.3.1.12
   CoA + S-Acetyldihydrolipoamide ⇌ Acetyl-CoA + Dihydrolipoamide  (cytosol)

Respiration
1. Polyphosphate kinase
   ATP + Diphosphate → ADP + Inorganic triphosphate  (cytosol)
   Genes: WP_084418582.1 or WP_084420259.1
2. Polyphosphate kinase
   ATP + Phosphate → ADP + Diphosphate  (cytosol)
   Genes: WP_084420259.1

Secondary transporters
1. D sorbitol transport in via proton symport
   H+ [extracellular space] + D-Sorbitol [extracellular space] → H+ [cytosol] + D-Sorbitol [cytosol]
   Genes: WP_084421611.1

Oxidoreduction of electron transfer metabolites
1. Succinyl-coA reductase (NADPH), EC 1.2.1.76
   H+ + NADPH + Succinyl-CoA ⇌ CoA + NADP+ + Succinic semialdehyde  (cytosol)
   Genes: WP_084419789.1

Energy Metabolism
1. Succinate dehydrogenase cytochrome b
   FADH2 + Ubiquinone → FAD + Ubiquinol  (cytosol)
   Genes: WP_084421646.1

SUC transport
1. Sucrose transport in via ABC transport
   ATP [cytosol] + H2O [cytosol] + Sucrose [extracellular space] → ADP [cytosol] + H+ [cytosol] + Phosphate [cytosol] + Sucrose [cytosol]

Cofactor and Prosthetic Group Metabolism
1. Hydrogen peroxide reductase (thioredoxin), EC 1.11.1.16
   Hydrogen peroxide + Reduced thioredoxin → 2 H2O + Oxidized thioredoxin  (cytosol)
   Genes: (WP_084419137.1 and WP_084420834.1) or (WP_084419137.1 and WP_084420875.1)

Nucleotide interconversion
1. TMDSf, EC 2.1.1.45
   DUMP + Reduced FMN + 5,10-Methylenetetrahydrofolate → DTMP + FMN + 5,6,7,8-Tetrahydrofolate  (cytosol)

Tryptophan metabolism
1. Tryptophan transaminase, EC 2.6.1.27
   2-Oxoglutarate + L-Tryptophan ⇌ L-Glutamate + Indolepyruvate  (cytosol)
   Genes: WP_084421406.1

UREA CYCLE
1. Urease, EC 3.5.1.5
   2 H+ + H2O + Urea → CO2 + 2 Ammonium  (cytosol)